CTP biosynthesis via de novo pathway in Cryobacterium algoritolerans

Class: Pyrimidine metabolism. Proteins placed by automatic annotation (unreviewed entries).

Sub-pathway: UDP from UMP (UMPK route)
Step 1 of 1: UMP kinase (EC 2.7.4.22). Genes: pyrH (E3O19_12725, A0A4R8WPJ1)
  UMP + ATP = UDP + ADP [RHEA:24400]

Sub-pathway: CTP from UDP
Step 2 of 2: CTP synthase (glutamine hydrolyzing) (EC 6.3.4.2). Genes: pyrG (E3O19_13000, A0A4R8WQE6)
  UTP + L-glutamine + ATP + H2O = CTP + L-glutamate + ADP + phosphate + 2 H(+) [RHEA:26426]
  L-glutamine + H2O = L-glutamate + NH4(+) [RHEA:15889]
  UTP + NH4(+) + ATP = CTP + ADP + phosphate + 2 H(+) [RHEA:16597]
